Peptidoglycan biosynthesis in Erythrobacter dokdonensis DSW-74

Class: Cell wall biogenesis. Proteins placed by automatic annotation (unreviewed entries).

Member: D-alanine--D-alanine ligase (EC 6.3.2.4). Genes: ddl (I603_2699, A0A1A7BC85)
  2 D-alanine + ATP = D-alanyl-D-alanine + ADP + phosphate + H(+) [RHEA:11224]
Member: UDP-N-acetylmuramate dehydrogenase (EC 1.3.1.98). Genes: murB (I603_2698, A0A1A7BFF1)
  UDP-N-acetyl-alpha-D-muramate + NADP(+) = UDP-N-acetyl-3-O-(1-carboxyvinyl)-alpha-D-glucosamine + NADPH + H(+) [RHEA:12248]
Member: glutamate racemase (EC 5.1.1.3). Genes: murI (I603_0287, A0A1A7BKA5)
  L-glutamate = D-glutamate [RHEA:12813]
Member: UDP-N-acetylmuramoyl-L-alanine--D-glutamate ligase (EC 6.3.2.9). Genes: murD (I603_2694, A0A1A7BC80)
  UDP-N-acetyl-alpha-D-muramoyl-L-alanine + D-glutamate + ATP = UDP-N-acetyl-alpha-D-muramoyl-L-alanyl-D-glutamate + ADP + phosphate + H(+) [RHEA:16429]
Member: UDP-N-acetylglucosamine 1-carboxyvinyltransferase (EC 2.5.1.7). Genes: murA (I603_1518, A0A1A7BIS4)
  phosphoenolpyruvate + UDP-N-acetyl-alpha-D-glucosamine = UDP-N-acetyl-3-O-(1-carboxyvinyl)-alpha-D-glucosamine + phosphate [RHEA:18681]
Member: UDP-N-acetylmuramate--L-alanine ligase (EC 6.3.2.8). Genes: murC (I603_2697, A0A1A7BEF0)
  UDP-N-acetyl-alpha-D-muramate + L-alanine + ATP = UDP-N-acetyl-alpha-D-muramoyl-L-alanine + ADP + phosphate + H(+) [RHEA:23372]
Member: UDP-N-acetylmuramoyl-L-alanyl-D-glutamate--2,6-diaminopimelate ligase (EC 6.3.2.13). Genes: murE (I603_2691, A0A1A7BFY1)
  UDP-N-acetyl-alpha-D-muramoyl-L-alanyl-D-glutamate + meso-2,6-diaminopimelate + ATP = UDP-N-acetyl-alpha-D-muramoyl-L-alanyl-gamma-D-glutamyl-meso-2,6-diaminopimelate + ADP + phosphate + H(+) [RHEA:23676]
Member: peptidoglycan glycosyltransferase (EC 2.4.99.28). Genes: I603_2217 (A0A1A7BGB6), I603_0624 (A0A1A7BIW2), I603_0940 (A0A1A7BJ68), mtgA (I603_1733, A0A1A7BJF9), mrdB (I603_0797, A0A1A7BLQ9)
  [GlcNAc-(1->4)-Mur2Ac(oyl-L-Ala-gamma-D-Glu-L-Lys-D-Ala-D-Ala)](n)-di-trans,octa-cis-undecaprenyl diphosphate + beta-D-GlcNAc-(1->4)-Mur2Ac(oyl-L-Ala-gamma-D-Glu-L-Lys-D-Ala-D-Ala)-di-trans,octa-cis-undecaprenyl diphosphate = [GlcNAc-(1->4)-Mur2Ac(oyl-L-Ala-gamma-D-Glu-L-Lys-D-Ala-D-Ala)](n+1)-di-trans,octa-cis-undecaprenyl diphosphate + di-trans,octa-cis-undecaprenyl diphosphate + H(+) [RHEA:23708]
Member: UDP-N-acetylmuramoyl-tripeptide--D-alanyl-D-alanine ligase (EC 6.3.2.10). Genes: murF (I603_2692, A0A1A7BEE5)
  D-alanyl-D-alanine + UDP-N-acetyl-alpha-D-muramoyl-L-alanyl-gamma-D-glutamyl-meso-2,6-diaminopimelate + ATP = UDP-N-acetyl-alpha-D-muramoyl-L-alanyl-gamma-D-glutamyl-meso-2,6-diaminopimeloyl-D-alanyl-D-alanine + ADP + phosphate + H(+) [RHEA:28374]
Member: phospho-N-acetylmuramoyl-pentapeptide-transferase (EC 2.7.8.13). Genes: mraY (I603_2693, A0A1A7BFE6)
  UDP-N-acetyl-alpha-D-muramoyl-L-alanyl-gamma-D-glutamyl-meso-2,6-diaminopimeloyl-D-alanyl-D-alanine + di-trans,octa-cis-undecaprenyl phosphate = di-trans,octa-cis-undecaprenyl diphospho-N-acetyl-alpha-D-muramoyl-L-alanyl-D-glutamyl-meso-2,6-diaminopimeloyl-D-alanyl-D-alanine + UMP [RHEA:28386]
Member: undecaprenyldiphospho-muramoylpentapeptide beta-N-acetylglucosaminyltransferase (EC 2.4.1.227). Genes: murG (I603_2696, A0A1A7BFY6)
  di-trans,octa-cis-undecaprenyl diphospho-N-acetyl-alpha-D-muramoyl-L-alanyl-D-glutamyl-meso-2,6-diaminopimeloyl-D-alanyl-D-alanine + UDP-N-acetyl-alpha-D-glucosamine = di-trans,octa-cis-undecaprenyl diphospho-[N-acetyl-alpha-D-glucosaminyl-(1->4)]-N-acetyl-alpha-D-muramoyl-L-alanyl-D-glutamyl-meso-2,6-diaminopimeloyl-D-alanyl-D-alanine + UDP + H(+) [RHEA:31227]
Other members. Genes: I603_2406 (A0A1A7BD74), murJ (I603_2732, A0A1A7BDK8), I603_2308 (A0A1A7BF17), I603_1696 (A0A1A7BFI8), I603_0835 (A0A1A7BIW6), I603_0721 (A0A1A7BN53)
